Organism: Thermolongibacillus altinsuensis. Proteins placed by automatic annotation (unreviewed entries).

Sub-pathway: oxaloacetate from (S)-malate (quinone route)
Step 1 of 1: malate dehydrogenase (quinone) (EC 1.1.5.4). Genes: mqo (EDD69_12416, A0A4R1Q945)
  (S)-malate + a quinone = a quinol + oxaloacetate [RHEA:46012]

Sub-pathway: isocitrate from oxaloacetate
Step 1 of 2: citrate synthase (unknown stereospecificity) (EC 2.3.3.16); citrate (Si)-synthase (EC 2.3.3.1). Genes: EDD69_10373 (A0A4R1QIG1)
  oxaloacetate + acetyl-CoA + H2O = citrate + CoA + H(+) [RHEA:16845]
Step 2 of 2: aconitate hydratase (EC 4.2.1.3). Genes: EDD69_11093 (A0A4R1QF37)
  citrate = D-threo-isocitrate [RHEA:10336]

Sub-pathway: succinate from succinyl-CoA (ligase route)
Step 1 of 1: succinate--CoA ligase (ADP-forming) (EC 6.2.1.5); succinate--CoA ligase (GDP-forming) (EC 6.2.1.4). Genes: sucD (EDD69_105159, A0A4R1QGS4), sucC (EDD69_105158, A0A4V2QAC4)
  succinate + ATP + CoA = succinyl-CoA + ADP + phosphate [RHEA:17661]
  GTP + succinate + CoA = succinyl-CoA + GDP + phosphate [RHEA:22120]

Pathway: tricarboxylic acid cycle (carbohydrate metabolism) in Thermolongibacillus altinsuensis.
